LOC_Os01g66030 targets (part 3 of 3)
Oryza sativa Japonica Group, PlantRegMap

Genes with the motif in their promoter, continued:
LOC_Os08g14270, LOC_Os08g14420, LOC_Os08g14430, LOC_Os08g14580, LOC_Os08g14744, LOC_Os08g14980, LOC_Os08g15060, LOC_Os08g15149, LOC_Os08g15230, LOC_Os08g15248, LOC_Os08g15266, LOC_Os08g15268, LOC_Os08g15280, LOC_Os08g15296, LOC_Os08g15308, LOC_Os08g15312, LOC_Os08g15420, LOC_Os08g15440, LOC_Os08g15444, LOC_Os08g15970, LOC_Os08g16370, LOC_Os08g16490, LOC_Os08g16500, LOC_Os08g16610, LOC_Os08g16840,
LOC_Os08g16940, LOC_Os08g16960, LOC_Os08g17060, LOC_Os08g17294, LOC_Os08g17410, LOC_Os08g17600, LOC_Os08g17900, LOC_Os08g17920, LOC_Os08g18760, LOC_Os08g18780, LOC_Os08g18894, LOC_Os08g19150, LOC_Os08g19160, LOC_Os08g19190, LOC_Os08g19210, LOC_Os08g19470, LOC_Os08g19990, LOC_Os08g20150, LOC_Os08g20300, LOC_Os08g20486, LOC_Os08g20630, LOC_Os08g20660, LOC_Os08g21410, LOC_Os08g21520, LOC_Os08g21690,
LOC_Os08g21849, LOC_Os08g22024, LOC_Os08g22034, LOC_Os08g22060, LOC_Os08g22149, LOC_Os08g22260, LOC_Os08g22540, LOC_Os08g22590, LOC_Os08g22640, LOC_Os08g22852, LOC_Os08g22920, LOC_Os08g22980, LOC_Os08g23050, LOC_Os08g23180, LOC_Os08g23510, LOC_Os08g23720, LOC_Os08g24190, LOC_Os08g24420, LOC_Os08g24500, LOC_Os08g24610, LOC_Os08g24730, LOC_Os08g24760, LOC_Os08g24850, LOC_Os08g24880, LOC_Os08g25050,
LOC_Os08g25060, LOC_Os08g25070, LOC_Os08g25370, LOC_Os08g25450, LOC_Os08g25570, LOC_Os08g25580, LOC_Os08g26240, LOC_Os08g26420, LOC_Os08g26544, LOC_Os08g26610, LOC_Os08g26685, LOC_Os08g26690, LOC_Os08g26730, LOC_Os08g26780, LOC_Os08g26870, LOC_Os08g26960, LOC_Os08g27240, LOC_Os08g27410, LOC_Os08g27850, LOC_Os08g27860, LOC_Os08g28030, LOC_Os08g28110, LOC_Os08g28290, LOC_Os08g28690, LOC_Os08g28750,
LOC_Os08g29100, LOC_Os08g29210, LOC_Os08g29270, LOC_Os08g29590, LOC_Os08g29690, LOC_Os08g29730, LOC_Os08g29950, LOC_Os08g30560, LOC_Os08g30690, LOC_Os08g30980, LOC_Os08g31000, LOC_Os08g31030, LOC_Os08g31270, LOC_Os08g31360, LOC_Os08g31730, LOC_Os08g31950, LOC_Os08g32080, LOC_Os08g32085, LOC_Os08g32140, LOC_Os08g32150, LOC_Os08g32570, LOC_Os08g32750, LOC_Os08g32980, LOC_Os08g33110, LOC_Os08g33170,
LOC_Os08g33370, LOC_Os08g33400, LOC_Os08g33460, LOC_Os08g33540, LOC_Os08g33640, LOC_Os08g33680, LOC_Os08g33700, LOC_Os08g33720, LOC_Os08g33780, LOC_Os08g34040, LOC_Os08g34190, LOC_Os08g34200, LOC_Os08g34370, LOC_Os08g34380, LOC_Os08g34450, LOC_Os08g34480, LOC_Os08g34720, LOC_Os08g34750, LOC_Os08g35230, LOC_Os08g35710, LOC_Os08g35770, LOC_Os08g35810, LOC_Os08g35820, LOC_Os08g35870, LOC_Os08g36000,
LOC_Os08g36010, LOC_Os08g36040, LOC_Os08g36170, LOC_Os08g36179, LOC_Os08g36470, LOC_Os08g36920, LOC_Os08g36980, LOC_Os08g37020, LOC_Os08g37104, LOC_Os08g37350, LOC_Os08g37580, LOC_Os08g37600, LOC_Os08g37610, LOC_Os08g37630, LOC_Os08g37750, LOC_Os08g37780, LOC_Os08g37890, LOC_Os08g38140, LOC_Os08g38490, LOC_Os08g38570, LOC_Os08g38740, LOC_Os08g39000, LOC_Os08g39060, LOC_Os08g39090, LOC_Os08g39100,
LOC_Os08g39160, LOC_Os08g39270, LOC_Os08g39290, LOC_Os08g39300, LOC_Os08g39350, LOC_Os08g39380, LOC_Os08g39520, LOC_Os08g39630, LOC_Os08g39830, LOC_Os08g39980, LOC_Os08g40080, LOC_Os08g40110, LOC_Os08g40150, LOC_Os08g40290, LOC_Os08g40330, LOC_Os08g40590, LOC_Os08g40850, LOC_Os08g40860, LOC_Os08g40880, LOC_Os08g40940, LOC_Os08g41010, LOC_Os08g41090, LOC_Os08g41100, LOC_Os08g41170, LOC_Os08g41480,
LOC_Os08g41620, LOC_Os08g41770, LOC_Os08g41790, LOC_Os08g42030, LOC_Os08g42040, LOC_Os08g42400, LOC_Os08g42450, LOC_Os08g43080, LOC_Os08g43130, LOC_Os08g43150, LOC_Os08g43170, LOC_Os08g43350, LOC_Os08g43400, LOC_Os08g43470, LOC_Os08g43480, LOC_Os08g43560, LOC_Os08g43680, LOC_Os08g43880, LOC_Os08g43890, LOC_Os08g44230, LOC_Os08g44310, LOC_Os08g44410, LOC_Os08g44440, LOC_Os08g44450, LOC_Os08g44460,
LOC_Os08g44470, LOC_Os08g44790, LOC_Os08g44810, LOC_Os08g44870, LOC_Os08g45100, LOC_Os08g45200, LOC_Os09g01006, LOC_Os09g01120, LOC_Os09g01320, LOC_Os09g01360, LOC_Os09g01440, LOC_Os09g02180, LOC_Os09g02284, LOC_Os09g02350, LOC_Os09g02410, LOC_Os09g02490, LOC_Os09g02620, LOC_Os09g02729, LOC_Os09g02750, LOC_Os09g02820, LOC_Os09g03150, LOC_Os09g03230, LOC_Os09g03350, LOC_Os09g03380, LOC_Os09g03560,
LOC_Os09g03600, LOC_Os09g03680, LOC_Os09g03830, LOC_Os09g03870, LOC_Os09g03890, LOC_Os09g04030, LOC_Os09g04070, LOC_Os09g04400, LOC_Os09g04430, LOC_Os09g04490, LOC_Os09g04508, LOC_Os09g04550, LOC_Os09g04800, LOC_Os09g04860, LOC_Os09g04880, LOC_Os09g04890, LOC_Os09g04995, LOC_Os09g05020, LOC_Os09g06130, LOC_Os09g06360, LOC_Os09g06390, LOC_Os09g06400, LOC_Os09g06420, LOC_Os09g06530, LOC_Os09g06730,
LOC_Os09g06770, LOC_Os09g06830, LOC_Os09g06970, LOC_Os09g07080, LOC_Os09g07200, LOC_Os09g07310, LOC_Os09g07320, LOC_Os09g07380, LOC_Os09g07420, LOC_Os09g07870, LOC_Os09g07990, LOC_Os09g08160, LOC_Os09g08420, LOC_Os09g08464, LOC_Os09g08520, LOC_Os09g08525, LOC_Os09g08790, LOC_Os09g09480, LOC_Os09g09550, LOC_Os09g09710, LOC_Os09g09830, LOC_Os09g09944, LOC_Os09g10030, LOC_Os09g10300, LOC_Os09g10310,
LOC_Os09g10400, LOC_Os09g10710, LOC_Os09g10750, LOC_Os09g10870, LOC_Os09g11050, LOC_Os09g11090, LOC_Os09g11150, LOC_Os09g11230, LOC_Os09g11510, LOC_Os09g11820, LOC_Os09g12150, LOC_Os09g12230, LOC_Os09g12290, LOC_Os09g12310, LOC_Os09g12380, LOC_Os09g12630, LOC_Os09g12660, LOC_Os09g12700, LOC_Os09g12720, LOC_Os09g12730, LOC_Os09g12780, LOC_Os09g12790, LOC_Os09g12890, LOC_Os09g13010, LOC_Os09g13430,
LOC_Os09g13600, LOC_Os09g13610, LOC_Os09g14410, LOC_Os09g14630, LOC_Os09g14810, LOC_Os09g14920, LOC_Os09g14960, LOC_Os09g15040, LOC_Os09g15170, LOC_Os09g15210, LOC_Os09g15370, LOC_Os09g15460, LOC_Os09g15570, LOC_Os09g15630, LOC_Os09g15880, LOC_Os09g15940, LOC_Os09g15960, LOC_Os09g16350, LOC_Os09g16410, LOC_Os09g16590, LOC_Os09g16920, LOC_Os09g17040, LOC_Os09g17049, LOC_Os09g17520, LOC_Os09g17530,
LOC_Os09g17540, LOC_Os09g17620, LOC_Os09g17690, LOC_Os09g17850, LOC_Os09g17970, LOC_Os09g18050, LOC_Os09g19150, LOC_Os09g19280, LOC_Os09g19290, LOC_Os09g19510, LOC_Os09g19952, LOC_Os09g20390, LOC_Os09g20420, LOC_Os09g20560, LOC_Os09g20590, LOC_Os09g20900, LOC_Os09g20960, LOC_Os09g21280, LOC_Os09g21340, LOC_Os09g21500, LOC_Os09g21540, LOC_Os09g21550, LOC_Os09g21740, LOC_Os09g21770, LOC_Os09g21780,
LOC_Os09g21940, LOC_Os09g22020, LOC_Os09g22340, LOC_Os09g23280, LOC_Os09g23330, LOC_Os09g23334, LOC_Os09g23430, LOC_Os09g24190, LOC_Os09g24200, LOC_Os09g24210, LOC_Os09g24220, LOC_Os09g24230, LOC_Os09g24406, LOC_Os09g24412, LOC_Os09g24414, LOC_Os09g24650, LOC_Os09g24660, LOC_Os09g24700, LOC_Os09g24910, LOC_Os09g24980, LOC_Os09g25120, LOC_Os09g25200, LOC_Os09g25270, LOC_Os09g25320, LOC_Os09g25330,
LOC_Os09g25865, LOC_Os09g25910, LOC_Os09g26080, LOC_Os09g26130, LOC_Os09g26190, LOC_Os09g26260, LOC_Os09g26420, LOC_Os09g26554, LOC_Os09g26620, LOC_Os09g26670, LOC_Os09g26690, LOC_Os09g26790, LOC_Os09g26860, LOC_Os09g26870, LOC_Os09g27010, LOC_Os09g27210, LOC_Os09g27220, LOC_Os09g27700, LOC_Os09g27744, LOC_Os09g28110, LOC_Os09g28150, LOC_Os09g28180, LOC_Os09g28250, LOC_Os09g28320, LOC_Os09g28440,
LOC_Os09g28480, LOC_Os09g28489, LOC_Os09g28500, LOC_Os09g28740, LOC_Os09g28800, LOC_Os09g28920, LOC_Os09g29080, LOC_Os09g29100, LOC_Os09g29130, LOC_Os09g29190, LOC_Os09g29320, LOC_Os09g29330, LOC_Os09g29360, LOC_Os09g29890, LOC_Os09g29930, LOC_Os09g30030, LOC_Os09g30150, LOC_Os09g30250, LOC_Os09g31031, LOC_Os09g31280, LOC_Os09g31400, LOC_Os09g31446, LOC_Os09g31466, LOC_Os09g31470, LOC_Os09g32030,
LOC_Os09g32080, LOC_Os09g32270, LOC_Os09g32274, LOC_Os09g32690, LOC_Os09g32700, LOC_Os09g32750, LOC_Os09g33500, LOC_Os09g33520, LOC_Os09g33670, LOC_Os09g33710, LOC_Os09g33890, LOC_Os09g34030, LOC_Os09g34230, LOC_Os09g34860, LOC_Os09g34880, LOC_Os09g34890, LOC_Os09g34910, LOC_Os09g34985, LOC_Os09g35000, LOC_Os09g35700, LOC_Os09g35810, LOC_Os09g35820, LOC_Os09g35960, LOC_Os09g36040, LOC_Os09g36090,
LOC_Os09g36180, LOC_Os09g36230, LOC_Os09g36250, LOC_Os09g36340, LOC_Os09g36370, LOC_Os09g36420, LOC_Os09g36460, LOC_Os09g36480, LOC_Os09g36520, LOC_Os09g36560, LOC_Os09g36860, LOC_Os09g36982, LOC_Os09g36990, LOC_Os09g37006, LOC_Os09g37100, LOC_Os09g37140, LOC_Os09g37170, LOC_Os09g37180, LOC_Os09g37240, LOC_Os09g37495, LOC_Os09g37510, LOC_Os09g37520, LOC_Os09g37560, LOC_Os09g37670, LOC_Os09g37710,
LOC_Os09g37760, LOC_Os09g37860, LOC_Os09g37870, LOC_Os09g37958, LOC_Os09g38050, LOC_Os09g38060, LOC_Os09g38239, LOC_Os09g38530, LOC_Os09g38670, LOC_Os09g38690, LOC_Os09g38759, LOC_Os09g38784, LOC_Os09g38900, LOC_Os09g38920, LOC_Os09g39020, LOC_Os09g39180, LOC_Os09g39230, LOC_Os09g39370, LOC_Os09g39400, LOC_Os09g39420, LOC_Os09g39440, LOC_Os09g39462, LOC_Os09g39570, LOC_Os09g39590, LOC_Os09g39594,
LOC_Os09g39770, LOC_Os09g39800, LOC_Os09g39860, LOC_Os09g39900, LOC_Os09g40000, LOC_Os09g40040, LOC_Os10g01070, LOC_Os10g01240, LOC_Os10g01260, LOC_Os10g01380, LOC_Os10g01390, LOC_Os10g01440, LOC_Os10g01610, LOC_Os10g01850, LOC_Os10g02050, LOC_Os10g02080, LOC_Os10g02090, LOC_Os10g02270, LOC_Os10g02340, LOC_Os10g02910, LOC_Os10g03040, LOC_Os10g03210, LOC_Os10g03420, LOC_Os10g03480, LOC_Os10g03690,
LOC_Os10g04000, LOC_Os10g04120, LOC_Os10g04130, LOC_Os10g04370, LOC_Os10g04400, LOC_Os10g04450, LOC_Os10g04700, LOC_Os10g04720, LOC_Os10g04740, LOC_Os10g04750, LOC_Os10g04890, LOC_Os10g05010, LOC_Os10g05020, LOC_Os10g05220, LOC_Os10g05430, LOC_Os10g05500, LOC_Os10g05600, LOC_Os10g05630, LOC_Os10g05680, LOC_Os10g05695, LOC_Os10g05780, LOC_Os10g05870, LOC_Os10g06130, LOC_Os10g06320, LOC_Os10g06500,
LOC_Os10g06510, LOC_Os10g06860, LOC_Os10g07190, LOC_Os10g07270, LOC_Os10g07340, LOC_Os10g08006, LOC_Os10g08110, LOC_Os10g08530, LOC_Os10g08820, LOC_Os10g08920, LOC_Os10g08930, LOC_Os10g09260, LOC_Os10g09310, LOC_Os10g09529, LOC_Os10g09790, LOC_Os10g09820, LOC_Os10g10175, LOC_Os10g10334, LOC_Os10g10560, LOC_Os10g10980, LOC_Os10g10990, LOC_Os10g11140, LOC_Os10g11590, LOC_Os10g11740, LOC_Os10g11940,
LOC_Os10g12450, LOC_Os10g13470, LOC_Os10g13550, LOC_Os10g13950, LOC_Os10g14260, LOC_Os10g14800, LOC_Os10g14940, LOC_Os10g15320, LOC_Os10g17050, LOC_Os10g17280, LOC_Os10g17580, LOC_Os10g17750, LOC_Os10g17890, LOC_Os10g17980, LOC_Os10g18400, LOC_Os10g18410, LOC_Os10g18470, LOC_Os10g18500, LOC_Os10g18700, LOC_Os10g19210, LOC_Os10g20160, LOC_Os10g20210, LOC_Os10g20230, LOC_Os10g20250, LOC_Os10g20370,
LOC_Os10g20440, LOC_Os10g20570, LOC_Os10g20600, LOC_Os10g20630, LOC_Os10g20650, LOC_Os10g20690, LOC_Os10g21000, LOC_Os10g21060, LOC_Os10g21194, LOC_Os10g21230, LOC_Os10g21234, LOC_Os10g21238, LOC_Os10g21290, LOC_Os10g21308, LOC_Os10g21312, LOC_Os10g21322, LOC_Os10g21324, LOC_Os10g21332, LOC_Os10g21352, LOC_Os10g21356, LOC_Os10g21394, LOC_Os10g21398, LOC_Os10g21460, LOC_Os10g21490, LOC_Os10g21920,
LOC_Os10g22050, LOC_Os10g22110, LOC_Os10g22350, LOC_Os10g22356, LOC_Os10g22430, LOC_Os10g22630, LOC_Os10g22790, LOC_Os10g22830, LOC_Os10g22950, LOC_Os10g23060, LOC_Os10g23080, LOC_Os10g23140, LOC_Os10g23840, LOC_Os10g23860, LOC_Os10g23890, LOC_Os10g24390, LOC_Os10g24400, LOC_Os10g24710, LOC_Os10g24890, LOC_Os10g25040, LOC_Os10g25090, LOC_Os10g25110, LOC_Os10g25130, LOC_Os10g25180, LOC_Os10g25570,
LOC_Os10g25620, LOC_Os10g25660, LOC_Os10g25720, LOC_Os10g25850, LOC_Os10g25950, LOC_Os10g26164, LOC_Os10g26190, LOC_Os10g26320, LOC_Os10g26370, LOC_Os10g26390, LOC_Os10g26540, LOC_Os10g26560, LOC_Os10g26570, LOC_Os10g26620, LOC_Os10g26700, LOC_Os10g26830, LOC_Os10g27070, LOC_Os10g27090, LOC_Os10g27210, LOC_Os10g27230, LOC_Os10g27300, LOC_Os10g27330, LOC_Os10g27380, LOC_Os10g27390, LOC_Os10g28180,
LOC_Os10g28230, LOC_Os10g28450, LOC_Os10g28510, LOC_Os10g28520, LOC_Os10g28710, LOC_Os10g28780, LOC_Os10g28810, LOC_Os10g28870, LOC_Os10g29020, LOC_Os10g29040, LOC_Os10g29150, LOC_Os10g29170, LOC_Os10g29180, LOC_Os10g29390, LOC_Os10g29450, LOC_Os10g29650, LOC_Os10g29700, LOC_Os10g29980, LOC_Os10g30100, LOC_Os10g30140, LOC_Os10g30156, LOC_Os10g30210, LOC_Os10g30220, LOC_Os10g30240, LOC_Os10g30350,
LOC_Os10g30420, LOC_Os10g30719, LOC_Os10g30850, LOC_Os10g30910, LOC_Os10g30951, LOC_Os10g31070, LOC_Os10g31240, LOC_Os10g31290, LOC_Os10g31310, LOC_Os10g31320, LOC_Os10g31420, LOC_Os10g31840, LOC_Os10g31980, LOC_Os10g32070, LOC_Os10g32100, LOC_Os10g32240, LOC_Os10g32372, LOC_Os10g32649, LOC_Os10g32680, LOC_Os10g32710, LOC_Os10g32810, LOC_Os10g32850, LOC_Os10g32900, LOC_Os10g33030, LOC_Os10g33104,
LOC_Os10g33290, LOC_Os10g33304, LOC_Os10g33310, LOC_Os10g33350, LOC_Os10g33380, LOC_Os10g33620, LOC_Os10g33700, LOC_Os10g33710, LOC_Os10g33810, LOC_Os10g33830, LOC_Os10g33874, LOC_Os10g33920, LOC_Os10g34170, LOC_Os10g34280, LOC_Os10g34590, LOC_Os10g34602, LOC_Os10g34930, LOC_Os10g35020, LOC_Os10g35060, LOC_Os10g35100, LOC_Os10g35140, LOC_Os10g35200, LOC_Os10g35210, LOC_Os10g35230, LOC_Os10g35630,
LOC_Os10g35640, LOC_Os10g35720, LOC_Os10g35960, LOC_Os10g36180, LOC_Os10g36270, LOC_Os10g36450, LOC_Os10g36590, LOC_Os10g36626, LOC_Os10g36710, LOC_Os10g36966, LOC_Os10g37060, LOC_Os10g37330, LOC_Os10g37410, LOC_Os10g37450, LOC_Os10g37459, LOC_Os10g37480, LOC_Os10g37500, LOC_Os10g38090, LOC_Os10g38272, LOC_Os10g38274, LOC_Os10g38278, LOC_Os10g38370, LOC_Os10g38386, LOC_Os10g38470, LOC_Os10g38560,
LOC_Os10g38640, LOC_Os10g38710, LOC_Os10g38740, LOC_Os10g38870, LOC_Os10g38920, LOC_Os10g39090, LOC_Os10g39150, LOC_Os10g39450, LOC_Os10g39520, LOC_Os10g39540, LOC_Os10g39620, LOC_Os10g39740, LOC_Os10g39880, LOC_Os10g40090, LOC_Os10g40140, LOC_Os10g40170, LOC_Os10g40300, LOC_Os10g40360, LOC_Os10g40370, LOC_Os10g40550, LOC_Os10g40555, LOC_Os10g40640, LOC_Os10g40660, LOC_Os10g40804, LOC_Os10g40824,
LOC_Os10g40934, LOC_Os10g40950, LOC_Os10g41050, LOC_Os10g41180, LOC_Os10g41190, LOC_Os10g41220, LOC_Os10g41310, LOC_Os10g41340, LOC_Os10g41390, LOC_Os10g41420, LOC_Os10g41510, LOC_Os10g41534, LOC_Os10g41689, LOC_Os10g41692, LOC_Os10g42160, LOC_Os10g42210, LOC_Os10g42260, LOC_Os10g42280, LOC_Os10g42410, LOC_Os10g42490, LOC_Os10g42500, LOC_Os10g42540, LOC_Os10g42550, LOC_Os10g42800, LOC_Os11g01010,
LOC_Os11g01154, LOC_Os11g01170, LOC_Os11g01200, LOC_Os11g01210, LOC_Os11g01220, LOC_Os11g01230, LOC_Os11g01240, LOC_Os11g01250, LOC_Os11g01260, LOC_Os11g01320, LOC_Os11g01439, LOC_Os11g01660, LOC_Os11g01740, LOC_Os11g01760, LOC_Os11g01830, LOC_Os11g02159, LOC_Os11g02165, LOC_Os11g02190, LOC_Os11g02200, LOC_Os11g02210, LOC_Os11g02280, LOC_Os11g02400, LOC_Os11g02464, LOC_Os11g02590, LOC_Os11g02770,
LOC_Os11g02950, LOC_Os11g03040, LOC_Os11g03130, LOC_Os11g03420, LOC_Os11g03440, LOC_Os11g03570, LOC_Os11g04020, LOC_Os11g04150, LOC_Os11g04240, LOC_Os11g04295, LOC_Os11g04320, LOC_Os11g04390, LOC_Os11g04409, LOC_Os11g04620, LOC_Os11g04720, LOC_Os11g04740, LOC_Os11g04750, LOC_Os11g04760, LOC_Os11g04780, LOC_Os11g04870, LOC_Os11g04880, LOC_Os11g04954, LOC_Os11g04960, LOC_Os11g05100, LOC_Os11g05300,
LOC_Os11g05370, LOC_Os11g05380, LOC_Os11g05510, LOC_Os11g05540, LOC_Os11g05562, LOC_Os11g05600, LOC_Os11g05720, LOC_Os11g05930, LOC_Os11g05940, LOC_Os11g06130, LOC_Os11g06390, LOC_Os11g06410, LOC_Os11g06540, LOC_Os11g06690, LOC_Os11g06760, LOC_Os11g06770, LOC_Os11g06910, LOC_Os11g06950, LOC_Os11g07020, LOC_Os11g07290, LOC_Os11g07380, LOC_Os11g07430, LOC_Os11g07490, LOC_Os11g07500, LOC_Os11g07510,
LOC_Os11g07550, LOC_Os11g07570, LOC_Os11g07600, LOC_Os11g07750, LOC_Os11g07770, LOC_Os11g07810, LOC_Os11g07890, LOC_Os11g08080, LOC_Os11g08110, LOC_Os11g08390, LOC_Os11g08650, LOC_Os11g08950, LOC_Os11g09240, LOC_Os11g09418, LOC_Os11g09670, LOC_Os11g09690, LOC_Os11g09750, LOC_Os11g09770, LOC_Os11g09780, LOC_Os11g09990, LOC_Os11g10000, LOC_Os11g10210, LOC_Os11g10240, LOC_Os11g10310, LOC_Os11g10400,
LOC_Os11g10420, LOC_Os11g10480, LOC_Os11g10540, LOC_Os11g10600, LOC_Os11g11060, LOC_Os11g11350, LOC_Os11g11360, LOC_Os11g11850, LOC_Os11g12050, LOC_Os11g12070, LOC_Os11g12140, LOC_Os11g12160, LOC_Os11g12330, LOC_Os11g12490, LOC_Os11g12630, LOC_Os11g12710, LOC_Os11g13490, LOC_Os11g13650, LOC_Os11g13740, LOC_Os11g13770, LOC_Os11g13860, LOC_Os11g13930, LOC_Os11g13990, LOC_Os11g14120, LOC_Os11g14140,
LOC_Os11g14390, LOC_Os11g14480, LOC_Os11g14610, LOC_Os11g14700, LOC_Os11g14790, LOC_Os11g15020, LOC_Os11g15170, LOC_Os11g15280, LOC_Os11g15320, LOC_Os11g16330, LOC_Os11g16370, LOC_Os11g16470, LOC_Os11g16560, LOC_Os11g16750, LOC_Os11g16780, LOC_Os11g17060, LOC_Os11g17250, LOC_Os11g17300, LOC_Os11g17340, LOC_Os11g17380, LOC_Os11g17390, LOC_Os11g17410, LOC_Os11g17520, LOC_Os11g17570, LOC_Os11g17980,
LOC_Os11g18140, LOC_Os11g18570, LOC_Os11g18600, LOC_Os11g18630, LOC_Os11g18740, LOC_Os11g18860, LOC_Os11g18990, LOC_Os11g19140, LOC_Os11g19340, LOC_Os11g19350, LOC_Os11g19610, LOC_Os11g19710, LOC_Os11g19900, LOC_Os11g20080, LOC_Os11g20100, LOC_Os11g20210, LOC_Os11g20220, LOC_Os11g20384, LOC_Os11g20610, LOC_Os11g20689, LOC_Os11g20720, LOC_Os11g21870, LOC_Os11g21950, LOC_Os11g22130, LOC_Os11g22154,
LOC_Os11g22200, LOC_Os11g22310, LOC_Os11g22404, LOC_Os11g22500, LOC_Os11g22650, LOC_Os11g22730, LOC_Os11g23170, LOC_Os11g23230, LOC_Os11g23800, LOC_Os11g23990, LOC_Os11g24110, LOC_Os11g24120, LOC_Os11g24600, LOC_Os11g24620, LOC_Os11g24680, LOC_Os11g24750, LOC_Os11g24890, LOC_Os11g24910, LOC_Os11g25240, LOC_Os11g25454, LOC_Os11g25600, LOC_Os11g25770, LOC_Os11g25780, LOC_Os11g25874, LOC_Os11g26000,
LOC_Os11g26130, LOC_Os11g26450, LOC_Os11g26910, LOC_Os11g27080, LOC_Os11g27100, LOC_Os11g27130, LOC_Os11g27420, LOC_Os11g27470, LOC_Os11g27480, LOC_Os11g28065, LOC_Os11g28170, LOC_Os11g28340, LOC_Os11g28365, LOC_Os11g28370, LOC_Os11g28860, LOC_Os11g28910, LOC_Os11g28970, LOC_Os11g29000, LOC_Os11g29390, LOC_Os11g29690, LOC_Os11g29760, LOC_Os11g29780, LOC_Os11g29810, LOC_Os11g29860, LOC_Os11g29870,
LOC_Os11g29900, LOC_Os11g30410, LOC_Os11g31140, LOC_Os11g31320, LOC_Os11g31340, LOC_Os11g31370, LOC_Os11g31380, LOC_Os11g31500, LOC_Os11g31510, LOC_Os11g31650, LOC_Os11g31720, LOC_Os11g31760, LOC_Os11g31770, LOC_Os11g31820, LOC_Os11g31860, LOC_Os11g32100, LOC_Os11g32110, LOC_Os11g32160, LOC_Os11g32230, LOC_Os11g32440, LOC_Os11g32460, LOC_Os11g32490, LOC_Os11g32520, LOC_Os11g32640, LOC_Os11g32810,
LOC_Os11g32830, LOC_Os11g32850, LOC_Os11g32880, LOC_Os11g33050, LOC_Os11g33100, LOC_Os11g33120, LOC_Os11g33170, LOC_Os11g33180, LOC_Os11g33380, LOC_Os11g33454, LOC_Os11g34120, LOC_Os11g34180, LOC_Os11g34200, LOC_Os11g34340, LOC_Os11g34350, LOC_Os11g34690, LOC_Os11g35340, LOC_Os11g35410, LOC_Os11g35860, LOC_Os11g35870, LOC_Os11g36160, LOC_Os11g36450, LOC_Os11g36470, LOC_Os11g36520, LOC_Os11g37210,
LOC_Os11g37300, LOC_Os11g37350, LOC_Os11g37390, LOC_Os11g37440, LOC_Os11g37680, LOC_Os11g37710, LOC_Os11g37960, LOC_Os11g38020, LOC_Os11g38130, LOC_Os11g38650, LOC_Os11g38810, LOC_Os11g38880, LOC_Os11g39020, LOC_Os11g39050, LOC_Os11g39400, LOC_Os11g39540, LOC_Os11g39680, LOC_Os11g39750, LOC_Os11g39850, LOC_Os11g40130, LOC_Os11g40510, LOC_Os11g40600, LOC_Os11g40940, LOC_Os11g41000, LOC_Os11g41850,
LOC_Os11g41860, LOC_Os11g41890, LOC_Os11g41990, LOC_Os11g42120, LOC_Os11g42440, LOC_Os11g42690, LOC_Os11g42850, LOC_Os11g42890, LOC_Os11g43070, LOC_Os11g43110, LOC_Os11g43180, LOC_Os11g43340, LOC_Os11g43390, LOC_Os11g43590, LOC_Os11g43820, LOC_Os11g43890, LOC_Os11g43910, LOC_Os11g44480, LOC_Os11g44660, LOC_Os11g44760, LOC_Os11g44820, LOC_Os11g45250, LOC_Os11g45330, LOC_Os11g45809, LOC_Os11g45920,
LOC_Os11g45930, LOC_Os11g46900, LOC_Os11g47039, LOC_Os11g47080, LOC_Os11g47130, LOC_Os11g47220, LOC_Os11g47240, LOC_Os11g47320, LOC_Os11g47436, LOC_Os11g47443, LOC_Os11g47520, LOC_Os11g47650, LOC_Os11g47710, LOC_Os11g47790, LOC_Os11g47840, LOC_Os12g01170, LOC_Os12g01220, LOC_Os12g01230, LOC_Os12g01300, LOC_Os12g01500, LOC_Os12g01540, LOC_Os12g01590, LOC_Os12g01680, LOC_Os12g01710, LOC_Os12g01740,
LOC_Os12g01780, LOC_Os12g01922, LOC_Os12g02010, LOC_Os12g02070, LOC_Os12g02080, LOC_Os12g02105, LOC_Os12g02120, LOC_Os12g02130, LOC_Os12g02150, LOC_Os12g02160, LOC_Os12g02230, LOC_Os12g02370, LOC_Os12g02460, LOC_Os12g02510, LOC_Os12g02630, LOC_Os12g02690, LOC_Os12g02780, LOC_Os12g02880, LOC_Os12g03010, LOC_Os12g03110, LOC_Os12g03120, LOC_Os12g03150, LOC_Os12g03250, LOC_Os12g03390, LOC_Os12g03400,
LOC_Os12g03430, LOC_Os12g03822, LOC_Os12g04204, LOC_Os12g04270, LOC_Os12g04330, LOC_Os12g04450, LOC_Os12g04500, LOC_Os12g04520, LOC_Os12g04530, LOC_Os12g04540, LOC_Os12g04550, LOC_Os12g04720, LOC_Os12g04990, LOC_Os12g05240, LOC_Os12g05250, LOC_Os12g05270, LOC_Os12g05280, LOC_Os12g05380, LOC_Os12g05470, LOC_Os12g05540, LOC_Os12g05580, LOC_Os12g05780, LOC_Os12g06180, LOC_Os12g06200, LOC_Os12g06380,
LOC_Os12g06830, LOC_Os12g07070, LOC_Os12g07120, LOC_Os12g07140, LOC_Os12g07380, LOC_Os12g07520, LOC_Os12g07650, LOC_Os12g07680, LOC_Os12g07950, LOC_Os12g08170, LOC_Os12g08210, LOC_Os12g08220, LOC_Os12g08400, LOC_Os12g08660, LOC_Os12g08810, LOC_Os12g08880, LOC_Os12g09190, LOC_Os12g09250, LOC_Os12g09300, LOC_Os12g09420, LOC_Os12g09490, LOC_Os12g09530, LOC_Os12g09600, LOC_Os12g09610, LOC_Os12g09810,
LOC_Os12g09890, LOC_Os12g10020, LOC_Os12g10350, LOC_Os12g10720, LOC_Os12g10784, LOC_Os12g10810, LOC_Os12g10820, LOC_Os12g11070, LOC_Os12g11530, LOC_Os12g11730, LOC_Os12g11780, LOC_Os12g11790, LOC_Os12g12060, LOC_Os12g12330, LOC_Os12g12370, LOC_Os12g12410, LOC_Os12g12640, LOC_Os12g12770, LOC_Os12g12800, LOC_Os12g12820, LOC_Os12g12854, LOC_Os12g12860, LOC_Os12g12920, LOC_Os12g12990, LOC_Os12g13140,
LOC_Os12g13150, LOC_Os12g13200, LOC_Os12g13230, LOC_Os12g13410, LOC_Os12g13445, LOC_Os12g13480, LOC_Os12g13610, LOC_Os12g13660, LOC_Os12g13770, LOC_Os12g13880, LOC_Os12g14150, LOC_Os12g14220, LOC_Os12g14374, LOC_Os12g14460, LOC_Os12g14580, LOC_Os12g14930, LOC_Os12g15170, LOC_Os12g15290, LOC_Os12g15520, LOC_Os12g16160, LOC_Os12g16190, LOC_Os12g16340, LOC_Os12g16500, LOC_Os12g16570, LOC_Os12g16920,
LOC_Os12g17240, LOC_Os12g17350, LOC_Os12g17430, LOC_Os12g17460, LOC_Os12g17470, LOC_Os12g17550, LOC_Os12g17730, LOC_Os12g18200, LOC_Os12g18630, LOC_Os12g18729, LOC_Os12g18860, LOC_Os12g18950, LOC_Os12g19030, LOC_Os12g19090, LOC_Os12g19420, LOC_Os12g19600, LOC_Os12g19710, LOC_Os12g19780, LOC_Os12g19790, LOC_Os12g19820, LOC_Os12g20080, LOC_Os12g20110, LOC_Os12g21470, LOC_Os12g21510, LOC_Os12g21540,
LOC_Os12g21580, LOC_Os12g21730, LOC_Os12g21734, LOC_Os12g21850, LOC_Os12g21920, LOC_Os12g21980, LOC_Os12g22030, LOC_Os12g22140, LOC_Os12g22145, LOC_Os12g22284, LOC_Os12g22560, LOC_Os12g22600, LOC_Os12g22630, LOC_Os12g23100, LOC_Os12g23130, LOC_Os12g23170, LOC_Os12g23570, LOC_Os12g23790, LOC_Os12g23820, LOC_Os12g24050, LOC_Os12g24130, LOC_Os12g24140, LOC_Os12g24240, LOC_Os12g24330, LOC_Os12g24500,
LOC_Os12g24510, LOC_Os12g24790, LOC_Os12g25160, LOC_Os12g25340, LOC_Os12g25665, LOC_Os12g25720, LOC_Os12g25880, LOC_Os12g26044, LOC_Os12g26140, LOC_Os12g26290, LOC_Os12g26560, LOC_Os12g26810, LOC_Os12g26940, LOC_Os12g27060, LOC_Os12g27335, LOC_Os12g27450, LOC_Os12g27740, LOC_Os12g27800, LOC_Os12g28330, LOC_Os12g28640, LOC_Os12g28750, LOC_Os12g28790, LOC_Os12g28800, LOC_Os12g28810, LOC_Os12g29100,
LOC_Os12g29220, LOC_Os12g29330, LOC_Os12g29360, LOC_Os12g29410, LOC_Os12g29510, LOC_Os12g29550, LOC_Os12g29580, LOC_Os12g29590, LOC_Os12g29630, LOC_Os12g29750, LOC_Os12g29810, LOC_Os12g30030, LOC_Os12g30190, LOC_Os12g30660, LOC_Os12g31000, LOC_Os12g31270, LOC_Os12g31340, LOC_Os12g31370, LOC_Os12g31380, LOC_Os12g31640, LOC_Os12g31710, LOC_Os12g31900, LOC_Os12g32250, LOC_Os12g32390, LOC_Os12g32400,
LOC_Os12g32470, LOC_Os12g32600, LOC_Os12g32814, LOC_Os12g32940, LOC_Os12g32980, LOC_Os12g33100, LOC_Os12g33250, LOC_Os12g33570, LOC_Os12g33590, LOC_Os12g34014, LOC_Os12g34022, LOC_Os12g34045, LOC_Os12g34054, LOC_Os12g34124, LOC_Os12g34350, LOC_Os12g34450, LOC_Os12g34560, LOC_Os12g34870, LOC_Os12g34900, LOC_Os12g35360, LOC_Os12g35470, LOC_Os12g35600, LOC_Os12g35750, LOC_Os12g35970, LOC_Os12g36070,
LOC_Os12g36110, LOC_Os12g36320, LOC_Os12g36620, LOC_Os12g36700, LOC_Os12g36770, LOC_Os12g37100, LOC_Os12g37250, LOC_Os12g37440, LOC_Os12g37519, LOC_Os12g37540, LOC_Os12g37840, LOC_Os12g38200, LOC_Os12g38260, LOC_Os12g38270, LOC_Os12g38580, LOC_Os12g38640, LOC_Os12g38650, LOC_Os12g39090, LOC_Os12g39290, LOC_Os12g39440, LOC_Os12g39630, LOC_Os12g39690, LOC_Os12g39960, LOC_Os12g39970, LOC_Os12g40140,
LOC_Os12g40270, LOC_Os12g40470, LOC_Os12g40510, LOC_Os12g40530, LOC_Os12g40650, LOC_Os12g40660, LOC_Os12g40690, LOC_Os12g40790, LOC_Os12g40840, LOC_Os12g40860, LOC_Os12g41030, LOC_Os12g41060, LOC_Os12g41090, LOC_Os12g41120, LOC_Os12g41140, LOC_Os12g41190, LOC_Os12g41230, LOC_Os12g41560, LOC_Os12g41570, LOC_Os12g41634, LOC_Os12g41820, LOC_Os12g41890, LOC_Os12g41950, LOC_Os12g42160, LOC_Os12g42290,
LOC_Os12g42390, LOC_Os12g42550, LOC_Os12g42560, LOC_Os12g42600, LOC_Os12g42640, LOC_Os12g42760, LOC_Os12g42930, LOC_Os12g43070, LOC_Os12g43100, LOC_Os12g43200, LOC_Os12g43340, LOC_Os12g43550, LOC_Os12g43570, LOC_Os12g43600, LOC_Os12g43620, LOC_Os12g43640, LOC_Os12g43700, LOC_Os12g43720, LOC_Os12g43760, LOC_Os12g43820, LOC_Os12g43930, LOC_Os12g44000, LOC_Os12g44130, LOC_Os12g44140, LOC_Os12g44160,
LOC_Os12g44310, LOC_Os12g44360, LPR2, XAT2
